Lelliottia_amnigena_S4_bc4_testmultiplegenomes (TheMEMOLab/SalmonMicrobialGenomeAtlas_SMGA): Butanoate metabolism
Organism: Lelliottia amnigena
3 reactions and 4 genes.
The model file names no subsystems; reactions are grouped by the subsystem or pathway that their identifiers have in BiGG, VMH, KEGG or MetaCyc, so a group may be only a fragment of its pathway.

1. Acetoacetate CoA ligase AMP forming (R_rxn00988), EC 6.2.1.16
   ATP + CoA + Acetoacetate => H+ + Diphosphate + AMP + Acetoacetyl-CoA  (cytosol)
   Genes: Lelliottia_amnigena_S4_bc4__testmultiplegenomes.RAST.CDS.393 or Lelliottia_amnigena_S4_bc4__testmultiplegenomes.RAST.CDS.4302

2. S 2 Hydroxy 2 methyl 3 oxobutanoate carboxy lyase (R_rxn15383), EC 4.1.1.5
   H+ + alac_S => CO2 + actn_R  (cytosol)
   Genes: Lelliottia_amnigena_S4_bc4__testmultiplegenomes.RAST.CDS.8

3. R Butane 2 3 diol NAD plus oxidoreductase (R_rxn39373), EC 1.1.1.4
   NAD+ + R R 2 3 Butanediol <=> H+ + NADH + actn_R  (cytosol)
   Genes: Lelliottia_amnigena_S4_bc4__testmultiplegenomes.RAST.CDS.6